L-lysine biosynthesis via DAP pathway in Cryomyces minteri

Class: Amino-acid biosynthesis. Proteins placed by automatic annotation (unreviewed entries).

Sub-pathway: (S)-tetrahydrodipicolinate from L-aspartate
Step 2 of 4: aspartate-semialdehyde dehydrogenase (EC 1.2.1.11). Genes: B0A49_04188 (A0A4U0XA78), B0A49_00442 (A0A4V5NI98)
  L-aspartate 4-semialdehyde + phosphate + NADP(+) = 4-phospho-L-aspartate + NADPH + H(+) [RHEA:24284]
